Natural killer cell mediated cytotoxicity - Microtus oregoni (creeping vole)
KEGG pathway morg04650
Organism: Microtus oregoni (creeping vole) (Eukaryotes > Animals > Mammals > Rodents)
Derived from the reference map by orthology, which does not show that the pathway is active here.
Class: Organismal Systems > Immune system

Interactions and regulation (reference wiring, genes placed by orthology)
  Key: -> activation, -| inhibition, => induced expression, =| repressed expression, --- binding, -+- dissociation, ..> indirect effect, -/- lost interaction, ... state change.
  the complex of 121436427 [KLRD1] + 121440401 [KLRC1] -> Ptpn6; Ptpn11 group (Ptpn11, 121444074 [PTPN11], 121445401 [PTPN11], 121445448 [PTPN11], 121445466 [PTPN11], 121445498 [PTPN11], 121445512 [PTPN11], 121445529 [PTPN11], 121446943 [PTPN11])
  Ptpn11 group -| Vav3/Vav1/Vav2; Lcp2; Lat/Lat2 (dephosphorylation)
  Lcp2 -> Grb2/121463365 [GRB2]
  Grb2/121463365 [GRB2] -> Sos1/Sos2
  Sos1/Sos2 -> Hras/Kras/Nras
  Hras/Kras/Nras -> Raf1/121435346 [BRAF]/121463309 [BRAF]
  Raf1/121435346 [BRAF]/121463309 [BRAF] -> Map2k1/Map2k2 (phosphorylation)
  Map2k1/Map2k2 -> Mapk3/Mapk1 (phosphorylation)
  Mapk3/Mapk1 ..> Tnf; Csf2; Ifng
  Ifng -> Ifngr1/Ifngr2; Ifnar1 group (Ifnar1, Ifnar2, Ifngr1, Ifngr2)
  Ifngr1/Ifngr2 ..> Fas
  Ifnar1 group ..> Tnfsf10
  Tnfsf10 -> 121464411 [TNFRSF10A_B]
  Vav3/Vav1/Vav2 -> Rac1 group (Rac1, Rac2, 121444055 [RAC3], 121444624 [RAC3])
  Rac1 group -> 121447291 [PAK1]/121458901 [PAK1]
  121447291 [PAK1]/121458901 [PAK1] -> Map2k1/Map2k2 (phosphorylation)
  Lat/Lat2 -> Grb2/121463365 [GRB2]
  Ptpn6 -| Vav3/Vav1/Vav2; Lcp2; Lat/Lat2 (dephosphorylation)
  Icam1/Icam2 -> the complex of Itgal + Itgb2/121461648 [ITGB2]
  Icam1/Icam2 -> the complex of Itgb2/121461648 [ITGB2] + Itgal
  the complex of Itgb2/121461648 [ITGB2] + Itgal -> Ptk2b; Vav3/Vav1/Vav2
  Ptk2b -> Rac1 group
  Lck -> Tyrobp (phosphorylation)
  Tyrobp -> 121450851 [ZAP70]; 121444492 [SYK]/121453505 [SYK]
  Tyrobp --- 121436427 [KLRD1]
  121444492 [SYK]/121453505 [SYK] -> Pik3ca group (Pik3ca, Pik3cb, Pik3r1, Pik3r2, 121441780 [PIK3CA_B_D], 121448116 [PIK3CA_B_D], 121448002 [PIK3R1_2_3]); Shc1 group (Shc1, Shc2, Shc4, 121445583 [SHC1], 121445378 [SHC3], 121453450 [SHC3])
  121444492 [SYK]/121453505 [SYK] -> Lcp2; Lat/Lat2; Lat (phosphorylation)
  Shc1 group -> Grb2/121463365 [GRB2]
  Pik3ca group -> Rac1 group
  Lat -> Grb2/121463365 [GRB2]; Plcg1/Plcg2
  121450851 [ZAP70] -> Pik3ca group; Shc1 group
  121450851 [ZAP70] -> Lcp2; Lat/Lat2; Lat (phosphorylation)
  121436592 [SH3BP2]/121459877 [SH3BP2] --- Vav3/Vav1/Vav2; Plcg1/Plcg2
  Plcg1/Plcg2 -> Vav3/Vav1/Vav2
  121438466 [IGH] -> 121442023 [FCGR3]/121455101 [FCGR3]
  Fyn -> Tyrobp; 121442066 [FCER1G]/121455076 [FCER1G]; Cd247 (phosphorylation)
  Cd247 -> 121450851 [ZAP70]; 121444492 [SYK]/121453505 [SYK]
  Cd247 --- Ncr1; 121442023 [FCGR3]/121455101 [FCGR3]; Ncr3
  121442066 [FCER1G]/121455076 [FCER1G] -> 121450851 [ZAP70]; 121444492 [SYK]/121453505 [SYK]
  121442066 [FCER1G]/121455076 [FCER1G] --- Ncr1; 121442023 [FCGR3]/121455101 [FCGR3]; Ncr3
  Cd48 -> Cd244
  Cd244 -> 121441971 [SH2D1B]/121455462 [SH2D1B]; Sh2d1a/121443423 [SH2D1A]; Lat
  Sh2d1a/121443423 [SH2D1A] -> Fyn
  Fyn -> Cd244 (phosphorylation)
  Hcst -> Plcg1/Plcg2; Pik3ca group; Grb2/121463365 [GRB2]
  Hcst --- 121442296 [KLRK1]
  Ppp3cb group (Ppp3cb, Ppp3ca, Ppp3cc, Ppp3r2, Ppp3r1) -> Nfatc2/Nfatc1 (dephosphorylation)
  Nfatc2/Nfatc1 ..> Tnf; Csf2
  Ifng group (Ifng, Ifnb1, 121448125 [IFNA], 121448126 [IFNA], 121448127 [IFNA], 121448197 [IFNA], 121448198 [IFNA], 121448492 [IFNA], 121448496 [IFNA], 121448498 [IFNA], 121448501 [IFNA], 121448502 [IFNA], 121448504 [IFNA], 121448505 [IFNA], 121448506 [IFNA], 121448508 [IFNA], 121448509 [IFNA], 121448510 [IFNA], 121448511 [IFNA], 121448512 [IFNA], 121448518 [IFNA], 121448524 [IFNA], 121448832 [IFNA]) -> Ifnar1 group
  Faslg -> Fas
  121435007 [GZMB]/121435008 [GZMB]/121435012 [GZMB] -> Casp3; Bid

Genes
  121441780: phosphatidylinositol 4,5-bisphosphate 3-kinase catalytic subunit delta isoform-like [K00922; EC 2.7.1.153]
  121448116: phosphatidylinositol 4,5-bisphosphate 3-kinase catalytic subunit delta isoform isoform X1 [K00922; EC 2.7.1.153]
  Pik3ca (121453059): phosphatidylinositol 4,5-bisphosphate 3-kinase catalytic subunit alpha isoform [K00922; EC 2.7.1.153]
  Pik3cb (121464321): phosphatidylinositol 4,5-bisphosphate 3-kinase catalytic subunit beta isoform isoform X1 [K00922; EC 2.7.1.153]
  Plcg1 (121460138): 1-phosphatidylinositol 4,5-bisphosphate phosphodiesterase gamma-1 isoform X1 [K01116; EC 3.1.4.11]
  121435007: granzyme C-like [K01353; EC 3.4.21.79]
  121435008: granzyme B-like [K01353; EC 3.4.21.79]
  121435012: granzyme B(G,H)-like isoform X1 [K01353; EC 3.4.21.79]
  Casp3 (121433874): caspase-3 [K02187; EC 3.4.22.56]
  121448002: phosphatidylinositol 3-kinase regulatory subunit gamma isoform X1 [K02649]
  Pik3r1 (121455952): phosphatidylinositol 3-kinase regulatory subunit alpha isoform X1 [K02649]
  Pik3r2 (121462841): phosphatidylinositol 3-kinase regulatory subunit beta [K02649]
  Prkca (121436286): protein kinase C alpha type [K02677; EC 2.7.11.13]
  Hras (121458090): GTPase HRas [K02833]
  Sos1 (121432861): son of sevenless homolog 1 isoform X1 [K03099]
  Sos2 (121452307): son of sevenless homolog 2 isoform X1 [K03099]
  Tnf (121435312): tumor necrosis factor isoform X1 [K03156]
  Ppp3cb (121438600): serine/threonine-protein phosphatase 2B catalytic subunit beta isoform isoform X1 [K04348; EC 3.1.3.16]
  Ppp3ca (121453244): serine/threonine-protein phosphatase 2B catalytic subunit alpha isoform isoform X1 [K04348; EC 3.1.3.16]
  Ppp3cc (121461739): serine/threonine-protein phosphatase 2B catalytic subunit gamma isoform isoform X1 [K04348; EC 3.1.3.16]
  Grb2 (121436142): growth factor receptor-bound protein 2 [K04364]
  121463365: growth factor receptor-bound protein 2-like [K04364]
  121435346: serine/threonine-protein kinase B-raf isoform X1 [K04365; EC 2.7.11.1]
  121463309: serine/threonine-protein kinase B-raf isoform X1 [K04365; EC 2.7.11.1]
  Raf1 (121443425): RAF proto-oncogene serine/threonine-protein kinase isoform X1 [K04366; EC 2.7.11.1]
  Map2k1 (121466018): dual specificity mitogen-activated protein kinase kinase 1 [K04368; EC 2.7.12.2]
  Map2k2 (121459389): dual specificity mitogen-activated protein kinase kinase 2 [K04369; EC 2.7.12.2]
  Mapk3 (121458143): mitogen-activated protein kinase 3 [K04371; EC 2.7.11.24]
  Mapk1 (121464725): mitogen-activated protein kinase 1 [K04371; EC 2.7.11.24]
  Faslg (121455415): tumor necrosis factor ligand superfamily member 6 [K04389]
  Fas (121454281): tumor necrosis factor receptor superfamily member 6 [K04390]
  Rac1 (121464919): ras-related C3 botulinum toxin substrate 1 [K04392]
  121447291: serine/threonine-protein kinase PAK 1 [K04409; EC 2.7.11.1]
  121458901: serine/threonine-protein kinase PAK 1 [K04409; EC 2.7.11.1]
  Nfatc1 (121440145): nuclear factor of activated T-cells, cytoplasmic 1 isoform X1 [K04446]
  Ifng (121456003): interferon gamma [K04687]
  Tnfsf10 (121452941): tumor necrosis factor ligand superfamily member 10 [K04721]
  121464411: tumor necrosis factor receptor superfamily member 10B-like [K04722]
  Bid (121443582): BH3 interacting domain death agonist [K04726]
  Ifnar1 (121461778): interferon alpha/beta receptor 1 [K05130]
  Ifnar2 (121461923): interferon alpha/beta receptor 2 [K05131]
  Ifngr1 (121449681): interferon gamma receptor 1 [K05132]
  Ifngr2 (121461788): interferon gamma receptor 2 [K05133]
  121448125: interferon alpha-12-like [K05414]
  121448126: interferon alpha-12-like [K05414]
  121448127: interferon alpha-1-like [K05414]
  121448197: interferon alpha-12-like [K05414]
  121448198: interferon alpha-12-like [K05414]
  121448492: interferon alpha-12-like [K05414]
  121448496: interferon alpha-12-like [K05414]
  121448498: interferon alpha-12-like [K05414]
  121448501: interferon alpha-12-like [K05414]
  121448502: interferon alpha-12-like [K05414]
  121448504: interferon alpha-12 [K05414]
  121448505: interferon alpha-12-like [K05414]
  121448506: interferon alpha-12-like [K05414]
  121448508: interferon alpha-12-like [K05414]
  121448509: interferon alpha-12-like [K05414]
  121448510: interferon alpha-12-like [K05414]
  121448511: interferon alpha-12-like [K05414]
  121448512: interferon alpha-12-like [K05414]
  121448518: interferon alpha-12-like [K05414]
  121448524: interferon alpha-12-like [K05414]
  121448832: interferon alpha-1-like [K05414]
  Ifnb1 (121447990): interferon beta [K05415]
  Csf2 (121456106): granulocyte-macrophage colony-stimulating factor isoform X1 [K05427]
  Ptpn6 (121435832): tyrosine-protein phosphatase non-receptor type 6 isoform X1 [K05697; EC 3.1.3.48]
  Fyn (121449300): tyrosine-protein kinase Fyn isoform X1 [K05703; EC 2.7.10.2]
  Itgal (121457663): integrin alpha-L [K05718]
  Vav3 (121450228): guanine nucleotide exchange factor VAV3 isoform X1 [K05730]
  Vav1 (121459399): proto-oncogene vav [K05730]
  Vav2 (121462677): guanine nucleotide exchange factor VAV2 isoform X1 [K05730]
  121444492: spleen tyrosine kinase [K05855; EC 2.7.10.2]
  121453505: spleen tyrosine kinase [K05855; EC 2.7.10.2]
  Lck (121448144): tyrosine-protein kinase Lck [K05856; EC 2.7.10.2]
  Plcg2 (121447066): 1-phosphatidylinositol 4,5-bisphosphate phosphodiesterase gamma-2 [K05859; EC 3.1.4.11]
  Ptk2b (121455807): focal adhesion kinase 2 [K05871; EC 2.7.10.2]
  Ppp3r2 (121451753): calcineurin subunit B type 2 [K06268]
  Ppp3r1 (121459616): calcineurin subunit B type 1 [K06268]
  121445583: SHC-transforming protein 1-like [K06279]
  Shc1 (121450478): SHC-transforming protein 1 isoform X1 [K06279]
  Cd247 (121455400): T-cell surface glycoprotein CD3 zeta chain [K06453]
  121442023: low affinity immunoglobulin gamma Fc region receptor IV-like [K06463]
  121455101: low affinity immunoglobulin gamma Fc region receptor IV-like isoform X1 [K06463]
  Itgb2 (121435487): integrin beta-2 [K06464]
  121461648: integrin beta-2-like protein [K06464]
  Cd48 (121442083): CD48 antigen isoform X1 [K06479]
  Icam1 (121451925): intercellular adhesion molecule 1 isoform X1 [K06490]
  121436427: killer cell lectin-like receptor subfamily D member 1 [K06516]
  Icam2 (121435984): intercellular adhesion molecule 2 [K06523]
  121440401: NKG2-A/NKG2-B type II integral membrane protein-like [K06541]
  Cd244 (121442068): natural killer cell receptor 2B4 isoform X1 [K06582]
  121442296: killer cell lectin-like receptor subfamily K member 1 [K06728]
  Ncr1 (121449832): natural cytotoxicity triggering receptor 1 [K06741]
  Ncr3 (121435320): natural cytotoxicity triggering receptor 3 [K06743]
  121438466: immunoglobulin epsilon heavy chain-like [K06856]
  121444074: LOW QUALITY PROTEIN: tyrosine-protein phosphatase non-receptor type 11-like [K07293; EC 3.1.3.48]
  121445401: tyrosine-protein phosphatase non-receptor type 11-like [K07293; EC 3.1.3.48]
  121445448: tyrosine-protein phosphatase non-receptor type 11-like [K07293; EC 3.1.3.48]
  121445466: tyrosine-protein phosphatase non-receptor type 11-like [K07293; EC 3.1.3.48]
  121445498: tyrosine-protein phosphatase non-receptor type 11-like [K07293; EC 3.1.3.48]
  121445512: tyrosine-protein phosphatase non-receptor type 11-like [K07293; EC 3.1.3.48]
  121445529: tyrosine-protein phosphatase non-receptor type 11-like [K07293; EC 3.1.3.48]
  Ptpn11 (121445850): tyrosine-protein phosphatase non-receptor type 11 isoform X1 [K07293; EC 3.1.3.48]
  121446943: LOW QUALITY PROTEIN: tyrosine-protein phosphatase non-receptor type 11-like [K07293; EC 3.1.3.48]
  121450851: tyrosine-protein kinase ZAP-70 [K07360; EC 2.7.10.2]
  Lcp2 (121463809): lymphocyte cytosolic protein 2 [K07361]
  Lat (121457992): linker for activation of T-cells family member 1 isoform X1 [K07362]
  Prf1 (121450939): perforin-1 [K07818]
  Kras (121466497): GTPase KRas isoform X1 [K07827]
  Nras (121437938): GTPase NRas [K07828]
  Rac2 (121461239): ras-related C3 botulinum toxin substrate 2 [K07860]
  121444055: Ras-related C3 botulinum toxin substrate 3 [K07861]
  121444624: Ras-related C3 botulinum toxin substrate 3 [K07861]
  121442066: high affinity immunoglobulin epsilon receptor subunit gamma-like [K07983]
  121455076: high affinity immunoglobulin epsilon receptor subunit gamma [K07983]
  121436592: SH3 domain-binding protein 2 isoform X1 [K07984]
  121459877: SH3 domain-binding protein 2 isoform X1 [K07984]
  Hcst (121449059): hematopoietic cell signal transducer [K07988]
  121441971: SH2 domain-containing protein 1B-like [K07989]
  121455462: SH2 domain-containing protein 1B-like [K07989]
  Sh2d1a (121439521): SH2 domain-containing protein 1A [K07990]
  121443423: SH2 domain-containing protein 1A [K07990]
  Tyrobp (121450015): TYRO protein tyrosine kinase binding protein [K07992]
  Nfatc2 (121460203): nuclear factor of activated T-cells, cytoplasmic 2 [K17332]
  Shc2 (121459499): SHC-transforming protein 2 [K17447]
  121445378: SHC-transforming protein 3-like [K17448]
  121453450: SHC-transforming protein 3 [K17448]
  Shc4 (121465649): SHC-transforming protein 4 isoform X1 [K17449]
  Prkcb (121458065): protein kinase C beta type [K19662; EC 2.7.11.13]
  Prkcg (121449728): protein kinase C gamma type [K19663; EC 2.7.11.13]
  Lat2 (121446327): linker for activation of T-cells family member 2 [K26356]
